Vitamin B6 metabolism in Neglecta timonensis DSM 102082
Subsystem of AGORA2 Neglecta timonensis DSM 102082, a genome-scale metabolic model of Neglecta timonensis DSM 102082, version 2.01. It holds 6 reactions and 5 genes.
Reactions are grouped by the subsystem they have in other AGORA2 strains.

reaction | equation | compartment | EC | gene rule | PMID
PLPS: Pyridoxine biosynthesis glutamine amidotransferase | Glyceraldehyde 3-phosphate + L-glutamine + D-ribulose 5-phosphate(2-) -> L-glutamate + 3 H2O + H+ + phosphate + Pyridoxal 5-phosphate | cytoplasm | 2.4.2.- | pdxT or pdxS | -
OHPBAT: O-Phospho-4-hydroxy-L-threonine:2-oxoglutarate aminotransferase | L-glutamate + 2-Oxo-3-hydroxy-4-phosphobutanoate <-> 2-Oxoglutarate + O-Phospho-4-hydroxy-L-threonine | cytoplasm | 2.6.1.52 | serC | -
4HTHRS: 4-Hydroxy-L-threonine synthase | H2O + O-Phospho-4-hydroxy-L-threonine -> 4-Hydroxy-L-threonine + phosphate | cytoplasm | 4.2.3.1 | thrC | -
PYDAMK: Pyridoxamine Kinase | ATP + Pyridoxamine -> ADP + H+ + Pyridoxamine 5-phosphate | cytoplasm | 2.7.1.35 | BN3911_RS05785 | -
PYDXK: Pyridoxal Kinase | ATP + Pyridoxal -> ADP + H+ + Pyridoxal 5-phosphate | cytoplasm | 2.7.1.35 | BN3911_RS05785 | -
PYDXNK: Pyridoxine Kinase | ATP + Pyridoxine -> ADP + H+ + Pyridoxine 5-phosphate | cytoplasm | 2.7.1.35 | BN3911_RS05785 | -

Genes: thrC, serC, pdxT, pdxS, BN3911_RS05785